Target: Sik1
Organism: Rattus norvegicus (translated from human by orthology)
Evidence: text mining, prediction, high-throughput screens or automatic expansion of pathway diagrams; not curated as such by hand
Identifier: Q9R1U5
Protein name: Serine/threonine-protein kinase SIK1

Text-mined or predicted regulation:
1. Phosphorylation at Thr182 by Gsk3b [REACH, RLIMS-P, Sparser; PMID 18348280]; Bdnf [REACH, Sparser; PMID 23349925]; Gast [REACH; PMID 25384047]